EMBL GEMs Altererythrobacter troitsensis JCM 17037: Sulfur metabolism
Organism: Altererythrobacter troitsensis JCM 17037
3 reactions and 1 gene.
The model file names no subsystems; reactions are grouped by the subsystem or pathway that their identifiers have in BiGG, VMH, KEGG or MetaCyc, so a group may be only a fragment of its pathway.

1. FMNH2 dependent monooxygenase
   Reduced FMN + O2 + Taurine => Aminoacetaldehyde + FMN + H+ + H2O + Sulfite  (cytosol)
   Genes: WP_057884646.1

2. Aminoacetaldehyde oxidation
   Aminoacetaldehyde + H2O + Nicotinamide adenine dinucleotide => Glycine + 2 H+ + Nicotinamide adenine dinucleotide - reduced  (cytosol)

3. Metanesulfonate reductase  NADPH2, EC 1.8.2.2
   3 H2O + 3 Nicotinamide adenine dinucleotide phosphate + Methanethiol <=> 4 H+ + Methanesulfonate + 3 Nicotinamide adenine dinucleotide phosphate - reduced  (cytosol)